# Carbon fixation pathways in prokaryotes - Aureimonas sp. SA4125
KEGG pathway auz00720
Organism: Aureimonas sp. SA4125 (Prokaryotes > Bacteria > Alphaproteobacteria > Aureimonas)
The steps and any description are KEGG's general ones. This genome's genes are matched to them by orthology.
Class: Metabolism > Energy metabolism

Reductive citrate cycle (Arnon-Buchanan cycle) (module M00173, partly present)
(1) Acetyl-CoA => Pyruvate. Reaction R01196 or R10866. No gene is listed for this step.
(2) Pyruvate => Phosphoenolpyruvate. ATP + Pyruvate + Orthophosphate <=> AMP + Phosphoenolpyruvate + Diphosphate (R00206, EC 2.7.9.1). Catalysed by pyruvate, orthophosphate dikinase: ppdK (Sa4125_06600).
(3) Phosphoenolpyruvate => Oxaloacetate. Reaction R00345. No gene is listed for this step.
Alternative to steps 2-3: Pyruvate => Oxaloacetate. ATP + Pyruvate + HCO3- <=> ADP + Orthophosphate + Oxaloacetate (R00344, EC 6.4.1.1). Catalysed by pyruvate carboxylase: Sa4125_37900.
(4) Oxaloacetate => (S)-Malate. (S)-Malate + NAD+ <=> Oxaloacetate + NADH + H+ (R00342, EC 1.1.1.37). Catalysed by malate dehydrogenase: mdh (Sa4125_43520).
(5) (S)-Malate <=> Fumarate. (S)-Malate <=> Fumarate + H2O (R01082, EC 4.2.1.2). Catalysed by fumarate hydratase, class II: fumC (Sa4125_03450).
(6) Fumarate <=> Succinate. Quinone + Succinate <=> Hydroquinone + Fumarate (R02164, EC 1.3.5.1). Catalysed by succinate dehydrogenase flavoprotein subunit: sdhA (Sa4125_41760); succinate dehydrogenase iron-sulfur subunit: sdhB (Sa4125_41680); succinate dehydrogenase cytochrome b subunit: Sa4125_41780; succinate dehydrogenase membrane anchor subunit: Sa4125_41770.
(7) Succinate => Succinyl-CoA. ATP + Succinate + CoA <=> ADP + Orthophosphate + Succinyl-CoA (R00405, EC 6.2.1.5). Catalysed by succinyl-CoA synthetase alpha subunit: Sa4125_43480; succinyl-CoA synthetase beta subunit: sucC (Sa4125_43510).
(8) Succinyl-CoA => 2-Oxoglutarate. Reaction R01197. No gene is listed for this step.
(9) 2-Oxoglutarate => Isocitrate. Isocitrate + NADP+ <=> 2-Oxoglutarate + CO2 + NADPH + H+ (R00267, EC 1.1.1.42). Catalysed by isocitrate dehydrogenase: Sa4125_26210.
(10) Isocitrate => cis-Aconitate. Isocitrate <=> cis-Aconitate + H2O (R01900, EC 4.2.1.3). Catalysed by aconitate hydratase: Sa4125_42100.
(11) cis-Aconitate => Citrate. Citrate <=> cis-Aconitate + H2O (R01325, EC 4.2.1.3). Catalysed by aconitate hydratase: Sa4125_42100.
(12) Citrate => (3S)-Citryl-CoA. Reaction R01322. No gene is listed for this step.
(13) (3S)-Citryl-CoA => Oxaloacetate + Acetyl-CoA. Reaction R00354. No gene is listed for this step.

Further reactions
Acetyl-CoA => Malonyl-CoA. ATP + Acetyl-CoA + HCO3- <=> ADP + Orthophosphate + Malonyl-CoA (R00742, EC 6.4.1.2). Catalysed by acetyl-CoA carboxylase, biotin carboxylase subunit: Sa4125_20410, Sa4125_46740; acetyl-CoA carboxylase carboxyl transferase subunit alpha: accA (Sa4125_36550); acetyl-CoA carboxylase carboxyl transferase subunit beta: accD (Sa4125_44700); acetyl-CoA carboxylase biotin carboxyl carrier protein: accC2 (Sa4125_20420), Sa4125_46730.
(S)-Methylmalonyl-CoA => (R)-Methylmalonyl-CoA. (R)-Methylmalonyl-CoA <=> (S)-Methylmalonyl-CoA (R02765, EC 5.1.99.1). Catalysed by methylmalonyl-CoA/ethylmalonyl-CoA epimerase: Sa4125_20040.
(R)-Methylmalonyl-CoA <=> Succinyl-CoA (R00833, EC 5.4.99.2). Catalysed by methylmalonyl-CoA mutase: Sa4125_35450, mutA (Sa4125_35460).
Acetoacetyl-CoA => Acetyl-CoA. 2 Acetyl-CoA <=> CoA + Acetoacetyl-CoA (R00238, EC 2.3.1.9). Catalysed by acetyl-CoA C-acetyltransferase: Sa4125_07320, Sa4125_37760, Sa4125_40380.
Formate + Tetrahydrofolate => 10-Formyltetrahydrofolate. Tetrahydrofolate + Formate + ATP <=> ADP + Orthophosphate + 10-Formyltetrahydrofolate (R00943, EC 6.3.4.3). Catalysed by formate--tetrahydrofolate ligase: fhs (Sa4125_34020).
10-Formyltetrahydrofolate => 5,10-Methenyltetrahydrofolate. 5,10-Methenyltetrahydrofolate + H2O <=> 10-Formyltetrahydrofolate + H+ (R01655, EC 3.5.4.9). Catalysed by methylenetetrahydrofolate dehydrogenase (NADP+) / methenyltetrahydrofolate cyclohydrolase: folD (Sa4125_00100).
5,10-Methenyltetrahydrofolate => 5,10-Methylenetetrahydrofolate. 5,10-Methylenetetrahydrofolate + NADP+ <=> 5,10-Methenyltetrahydrofolate + NADPH (R01220, EC 1.5.1.5). Catalysed by methylenetetrahydrofolate dehydrogenase (NADP+) / methenyltetrahydrofolate cyclohydrolase: folD.
5,10-Methylenetetrahydrofolate => 5-Methyltetrahydrofolate. 5-Methyltetrahydrofolate + NAD+ <=> 5,10-Methylenetetrahydrofolate + NADH + H+ (R07168, EC 1.5.1.54). Catalysed by methylenetetrahydrofolate reductase (NADH): Sa4125_31550.
Acetyl phosphate <=> Acetate. ATP + Acetate <=> ADP + Acetyl phosphate (R00315, EC 2.7.2.1). Catalysed by acetate kinase: ackA (Sa4125_29050).
Acetate => Acetyl-CoA. ATP + Acetate + CoA <=> AMP + Diphosphate + Acetyl-CoA (R00235, EC 6.2.1.1). Catalysed by acetyl-CoA synthetase: acsA (Sa4125_43800).
